A KEGG organism pathway
Organism: Petaurus breviceps papuanus (sugar glider) (Eukaryotes > Animals > Mammals > other Metatheria)
Derived from the reference map by orthology, which does not show that the pathway is active here.

Reaction sequence 1 (genes listed for only part of it):
Step 1: L-Methionine => S-Adenosyl-L-methionine. Orthophosphate + Diphosphate + S-Adenosyl-L-methionine <=> ATP + L-Methionine + H2O (R00177, EC 2.5.1.6). Catalysed by S-adenosylmethionine synthetase: MAT1A (138146453), MAT2A (138171557), MAT2B (138172689).
Step 2: S-Adenosyl-L-methionine => S-Adenosylmethioninamine. S-Adenosyl-L-methionine + H+ <=> S-Adenosylmethioninamine + CO2 (R00178, EC 4.1.1.50). Catalysed by S-adenosylmethionine decarboxylase: AMD1 (138152950).
Step 3: S-Adenosylmethioninamine => 5'-Methylthioadenosine. S-Adenosylmethioninamine + Putrescine <=> 5'-Methylthioadenosine + Spermidine (R01920, EC 2.5.1.16). Catalysed by spermidine synthase: SRM (138154447).
Step 4: 5'-Methylthioadenosine => 5-Methylthio-D-ribose. Reaction R01401. No gene is listed for this step.
Step 5: 5-Methylthio-D-ribose => S-Methyl-5-thio-D-ribose 1-phosphate. Reaction R04143. No gene is listed for this step.
Alternative to steps 4-5: 5'-Methylthioadenosine => S-Methyl-5-thio-D-ribose 1-phosphate. 5'-Methylthioadenosine + Orthophosphate <=> Adenine + S-Methyl-5-thio-D-ribose 1-phosphate (R01402, EC 2.4.2.28). Catalysed by 5'-methylthioadenosine phosphorylase: MTAP (138160774); purine-nucleoside/S-methyl-5'-thioadenosine phosphorylase / adenosine deaminase: LACC1 (138146657).
Step 6: S-Methyl-5-thio-D-ribose 1-phosphate <=> S-Methyl-5-thio-D-ribulose 1-phosphate (R04420, EC 5.3.1.23). Catalysed by methylthioribose-1-phosphate isomerase: MRI1 (138176327).
Step 7: S-Methyl-5-thio-D-ribulose 1-phosphate => 2,3-Diketo-5-methylthiopentyl-1-phosphate. S-Methyl-5-thio-D-ribulose 1-phosphate <=> 2,3-Diketo-5-methylthiopentyl-1-phosphate + H2O (R07392, EC 4.2.1.109). Catalysed by methylthioribulose-1-phosphate dehydratase: APIP (138163830).
Step 8: 2,3-Diketo-5-methylthiopentyl-1-phosphate => 2-Hydroxy-3-keto-5-methylthiopentenyl-1-phosphate. Reaction R07393. No gene is listed for this step.
Step 9: 2-Hydroxy-3-keto-5-methylthiopentenyl-1-phosphate => 1,2-Dihydroxy-5-(methylthio)pent-1-en-3-one. Reaction R07394. No gene is listed for this step.
Alternative to steps 8-9: 2,3-Diketo-5-methylthiopentyl-1-phosphate => 1,2-Dihydroxy-5-(methylthio)pent-1-en-3-one. 2,3-Diketo-5-methylthiopentyl-1-phosphate + H2O <=> 1,2-Dihydroxy-5-(methylthio)pent-1-en-3-one + Orthophosphate (R07395, EC 3.1.3.77). Catalysed by enolase-phosphatase E1: ENOPH1 (138164584).
Step 10: 1,2-Dihydroxy-5-(methylthio)pent-1-en-3-one => 4-Methylthio-2-oxobutanoic acid. 1,2-Dihydroxy-5-(methylthio)pent-1-en-3-one + Oxygen <=> 4-Methylthio-2-oxobutanoic acid + Formate (R07364, EC 1.13.11.54). Catalysed by 1,2-dihydroxy-3-keto-5-methylthiopentene dioxygenase: ADI1 (138143522).
Step 11: 4-Methylthio-2-oxobutanoic acid => L-Methionine. 4-Methylthio-2-oxobutanoic acid + L-Glutamate <=> L-Methionine + 2-Oxoglutarate (R07396, EC 2.6.1.5). Catalysed by tyrosine aminotransferase: TAT (138160744).

Reaction sequence 2:
Step 1: L-Methionine => S-Adenosyl-L-methionine. Reaction R00177 (MAT1A, MAT2A, MAT2B), as in step 1 of reaction sequence 1.
Step 2: S-Adenosyl-L-methionine => S-Adenosyl-L-homocysteine. S-Adenosyl-L-methionine + DNA cytosine <=> S-Adenosyl-L-homocysteine + 5-Methylcytosine in DNA (R04858, EC 2.1.1.37). Catalysed by DNA (cytosine-5)-methyltransferase 1: DNMT1 (138157491); DNA (cytosine-5)-methyltransferase 3: DNMT3A (138149099).
Step 3: S-Adenosyl-L-homocysteine => L-Homocysteine. S-Adenosyl-L-homocysteine + H2O <=> Adenosine + L-Homocysteine (R00192, EC 3.13.2.1). Catalysed by adenosylhomocysteinase: AHCY (138153588), AHCYL2 (138160587), AHCYL1 (138162892).
Step 4: L-Serine + L-Homocysteine => L-Cystathionine. L-Serine + L-Homocysteine <=> L-Cystathionine + H2O (R01290, EC 4.2.1.22). Catalysed by cystathionine beta-synthase: CBS (138151368).

Further reactions:
L-Cystathionine => L-Homocysteine. L-Cystathionine + H2O <=> L-Homocysteine + Ammonia + Pyruvate (R01286, EC 4.4.1.13). Catalysed by kynurenine---oxoglutarate transaminase / cysteine-S-conjugate beta-lyase / glutamine---phenylpyruvate transaminase: 138147148, KYAT3 (138166050).
L-Homocysteine => L-Methionine. 5-Methyltetrahydrofolate + L-Homocysteine <=> Tetrahydrofolate + L-Methionine (R00946, EC 2.1.1.13). Catalysed by 5-methyltetrahydrofolate--homocysteine methyltransferase: MTR (138143258).
4-Methylthio-2-oxobutanoic acid => L-Methionine. L-Methionine + H2O + Oxygen <=> 4-Methylthio-2-oxobutanoic acid + Ammonia + Hydrogen peroxide (R00648, EC 1.4.3.2). Catalysed by L-amino-acid oxidase: 138146177.
S-Adenosyl-L-methionine => S-Adenosyl-L-homocysteine. S-Adenosyl-L-methionine + Glycine <=> S-Adenosyl-L-homocysteine + Sarcosine (R00367, EC 2.1.1.20). Catalysed by glycine N-methyltransferase: GNMT (138144592).
S-Adenosylmethioninamine => 5'-Methylthioadenosine. S-Adenosylmethioninamine + Spermidine <=> 5'-Methylthioadenosine + Spermine (R02869, EC 2.5.1.22). Catalysed by spermine synthase: SMS (138142376).
1,2-Dihydroxy-5-(methylthio)pent-1-en-3-one => 3-(Methylthio)propanoate. 1,2-Dihydroxy-5-(methylthio)pent-1-en-3-one + Oxygen <=> 3-(Methylthio)propanoate + Formate + CO (R07363, EC 1.13.11.53). Catalysed by 1,2-dihydroxy-3-keto-5-methylthiopentene dioxygenase: ADI1.
L-Homocysteine => L-Methionine. Betaine + L-Homocysteine <=> N,N-Dimethylglycine + L-Methionine (R02821, EC 2.1.1.5). Catalysed by betaine-homocysteine S-methyltransferase: 138167435.
L-Homocysteine => L-Methionine. S-Methyl-L-methionine + L-Homocysteine <=> 2 L-Methionine (R11063, EC 2.1.1.10). Catalysed by homocysteine S-methyltransferase: BHMT2 (138167433).
2-Oxobutanoate <=> (S)-2-Aminobutanoate. (S)-2-Aminobutanoate + 2-Oxoglutarate <=> 2-Oxobutanoate + L-Glutamate (R10991, EC 2.6.1.42). Catalysed by branched-chain amino acid aminotransferase: 138175790.
(S)-2-Aminobutanoate => gamma-L-Glutamyl-L-2-aminobutyrate. ATP + L-Glutamate + (S)-2-Aminobutanoate <=> ADP + Orthophosphate + gamma-L-Glutamyl-L-2-aminobutyrate (R10993, EC 6.3.2.2). Catalysed by glutamate---cysteine ligase catalytic subunit: GCLC (138148007); glutamate---cysteine ligase regulatory subunit: GCLM (138147876).
gamma-L-Glutamyl-L-2-aminobutyrate => Ophthalmate. ATP + gamma-L-Glutamyl-L-2-aminobutyrate + Glycine <=> ADP + Orthophosphate + Ophthalmate (R10994, EC 6.3.2.3). Catalysed by glutathione synthase: GSS (138153430).
2-Oxobutanoate <=> (S)-2-Aminobutanoate. L-Alanine + 2-Oxobutanoate <=> Pyruvate + (S)-2-Aminobutanoate (R10992, EC 2.6.1.44). Catalysed by alanine-glyoxylate transaminase / (R)-3-amino-2-methylpropionate-pyruvate transaminase: AGXT2 (138167365).
L-Cysteine <=> Pyruvate. L-Cysteine + H2O <=> Hydrogen sulfide + Pyruvate + Ammonia (R00782, EC 4.4.1.13). Catalysed by kynurenine---oxoglutarate transaminase / cysteine-S-conjugate beta-lyase / glutamine---phenylpyruvate transaminase: 138147148, KYAT3.
L-Cysteine => 3-Sulfino-L-alanine. L-Cysteine + Oxygen <=> 3-Sulfino-L-alanine (R00893, EC 1.13.11.20). Catalysed by cysteine dioxygenase: CDO1 (138161076).
3-Sulfino-L-alanine => 3-Sulfinylpyruvate. 3-Sulfino-L-alanine + 2-Oxoglutarate <=> 3-Sulfinylpyruvate + L-Glutamate (R02619, EC 2.6.1.1). Catalysed by aspartate aminotransferase, cytoplasmic: GOT1 (138145545), GOT1L1 (138151836); aspartate aminotransferase, mitochondrial: GOT2 (138160833).
L-Cysteine <=> Mercaptopyruvate. L-Cysteine + 2-Oxoglutarate <=> Mercaptopyruvate + L-Glutamate (R00895, EC 2.6.1.3). Catalysed by cysteine transaminase: CISD1 (138172168).
Mercaptopyruvate => 3-Mercaptolactate. 3-Mercaptolactate + NAD+ <=> Mercaptopyruvate + NADH + H+ (R03104, EC 1.1.1.27). Catalysed by L-lactate dehydrogenase: LDHA (138149824), 138170532, 138175774.
Mercaptopyruvate => Pyruvate. Mercaptopyruvate + Thioredoxin <=> Hydrogen sulfide + Pyruvate + Thioredoxin disulfide (R03105, EC 2.8.1.2). Catalysed by thiosulfate/3-mercaptopyruvate sulfurtransferase: MPST (138156641), TST (138156642).
L-Cysteine <=> Mercaptopyruvate. L-Cysteine + 2-Oxoglutarate <=> Mercaptopyruvate + Glutamate (R00896, EC 2.6.1.1). Catalysed by aspartate aminotransferase, cytoplasmic: GOT1, GOT1L1; aspartate aminotransferase, mitochondrial: GOT2.
L-Cysteate <=> 3-Sulfopyruvate. L-Cysteate + 2-Oxoglutarate <=> 3-Sulfopyruvate + L-Glutamate (R02433, EC 2.6.1.1). Catalysed by aspartate aminotransferase, cytoplasmic: GOT1, GOT1L1; aspartate aminotransferase, mitochondrial: GOT2.
L-Cystine => Thiocysteine. L-Cystine + H2O <=> Pyruvate + Ammonia + Thiocysteine (R02408, EC 4.4.1.13). Catalysed by kynurenine---oxoglutarate transaminase / cysteine-S-conjugate beta-lyase / glutamine---phenylpyruvate transaminase: 138147148, KYAT3.
L-Serine => Dehydroalanine. L-Serine <=> Dehydroalanine + H2O (R00590, EC 4.3.1.17). Catalysed by L-serine/L-threonine ammonia-lyase: 138156397, SDSL (138156506).
O-Phospho-L-serine <=> 3-Phosphonooxypyruvate. O-Phospho-L-serine + 2-Oxoglutarate <=> 3-Phosphonooxypyruvate + L-Glutamate (R04173, EC 2.6.1.52). Catalysed by phosphoserine aminotransferase: PSAT1 (138175152).
3-Phosphonooxypyruvate <=> 3-Phospho-D-glycerate. 3-Phospho-D-glycerate + NAD+ <=> 3-Phosphonooxypyruvate + NADH + H+ (R01513, EC 1.1.1.95). Catalysed by D-3-phosphoglycerate dehydrogenase / 2-oxoglutarate reductase: PHGDH (138162781).
(2R)-3-Sulfolactate <=> 3-Sulfopyruvate. (2R)-3-Sulfolactate + NAD+ <=> 3-Sulfopyruvate + NADH + H+ (R07136, EC 1.1.1.37). Catalysed by malate dehydrogenase: MDH1 (138146863); malate dehydrogenase: MDH2 (138162359).

Name of this pathway: Cysteine and methionine metabolism - Petaurus breviceps papuanus (sugar glider)
KEGG pathway pbrv00270
Class: Metabolism > Amino acid metabolism

Cysteine and methionine are sulfur-containing amino acids. Cysteine is synthesized from serine through different pathways in different organism groups. In bacteria and plants, cysteine is converted from serine (via acetylserine) by transfer of hydrogen sulfide. In animals, methionine-derived homocysteine is used as sulfur source and its condensation product with serine (cystathionine) is converted to cysteine. Cysteine is metabolized to pyruvate in multiple routes. Methionine is an essential amino acid, which animals cannot synthesize. In bacteria and plants, methionine is synthesized from aspartate. S-Adenosylmethionine (SAM), synthesized from methionine and ATP, is a methyl group donor in many important transfer reactions including DNA methylation for regulation of gene expression. SAM may also be used to regenerate methionine in the methionine salvage pathway.

Modules complete in this genome:
Methionine degradation (M00035)
Methionine salvage pathway (M00034)
